One subsystem of Pfuscoglaucum (Penicillium-GEMs), a genome-scale metabolic model of Penicillium fuscoglaucum: 4 reactions and 4 genes.
The model file names no subsystems; reactions are grouped by the subsystem or pathway that their identifiers have in BiGG, VMH, KEGG or MetaCyc, so a group may be only a fragment of its pathway.

1. 2,3,4-saturated fatty acyl-CoA synthetase
   ATP + a 2,3,4-saturated fatty acid + CoA => AMP + diphosphate + a 2,3,4-saturated fatty acyl CoA  (CCO-CYTOSOL)
   Genes: PfusFM041S070-1g09620

2. probable enoyl-CoA hydratase/isomerase
   a cis-3-enoyl-CoA => a trans-2-enoyl-CoA  (CCO-CYTOSOL)
   Genes: PfusFM041S062-4g09056

3. no name ENZRXN66-687
   an oxidized electron-transfer flavoprotein + H+ + a long-chain 2,3,4-saturated fatty acyl CoA <=> a long-chain trans-2,3-dehydroacyl-CoA + a reduced electron-transfer flavoprotein  (CCO-CYTOSOL)
   Genes: PfusFM041S028-6g05524 or PfusFM041S067-1g09455

4. no name ENZRXN-20452
   a medium-chain 2,3,4-saturated fatty acyl CoA + an oxidized electron-transfer flavoprotein + H+ <=> a reduced electron-transfer flavoprotein + a medium-chain trans-2,3-dehydroacyl-CoA  (CCO-CYTOSOL)
   Genes: PfusFM041S028-6g05524

Genes: PfusFM041S070-1g09620, PfusFM041S062-4g09056, PfusFM041S028-6g05524, PfusFM041S067-1g09455

Subsystem: fatty acid beta-oxidation I